Organism: Catharanthus roseus
Source: CroseusCyc enzyme list, placed on PMN pathways by enzyme name (computationally predicted pathway/genome database)

Reaction steps:
1. L-aspartate + ATP => L-aspartyl-4-phosphate + ADP (EC 2.7.2.4)
   enzyme: aspartate kinase, encoded by CRO_103600, CRO_134175
2. L-aspartyl-4-phosphate + NADPH + H+ <=> L-aspartate 4-semialdehyde + phosphate + NADP+ (EC 1.2.1.11)
   enzyme: aspartate-semialdehyde dehydrogenase, encoded by CRO_134567
3. L-aspartate 4-semialdehyde + NAD(P)H + H+ => L-homoserine + NAD(P)+ (EC 1.1.1.3)
   enzyme: homoserine dehydrogenase, encoded by CRO_103600, CRO_123074
4. L-homoserine + ATP => H+ + O-phospho-L-homoserine + ADP (EC 2.7.1.39)
   enzyme: homoserine kinase, encoded by CRO_137091, CRO_111427
5. L-cysteine + O-phospho-L-homoserine => L-cystathionine + phosphate (EC 2.5.1.48)
   no enzyme is linked to this step in the database
6. L-cystathionine => 2-aminoprop-2-enoate + L-homocysteine (EC 4.4.1.8)
   no enzyme is linked to this step in the database
7. 2-aminoprop-2-enoate => 2-iminopropanoate (spontaneous)
8. 2-iminopropanoate + H2O => pyruvate + ammonium (EC 3.5.99.10; spontaneous)
   enzyme: 2-iminopropanoate deaminase, encoded by CRO_130642
9. 5-methyltetrahydropteroyl tri-L-glutamate + L-homocysteine => tetrahydropteroyl tri-L-glutamate + L-methionine (EC 2.1.1.14)
   enzyme: cobalamin-independent homocysteine transmethylase, encoded by CRO_129663
   follows step 6
10. pyruvate + L-aspartate 4-semialdehyde => (2S,4S)-4-hydroxy-2,3,4,5-tetrahydrodipicolinate + H2O + H+ (EC 4.3.3.7)
   enzyme: 4-hydroxy-tetrahydrodipicolinate synthase, encoded by CRO_107569
   follows step 2
11. (2S,4S)-4-hydroxy-2,3,4,5-tetrahydrodipicolinate + NAD(P)H + H+ => (S)-2,3,4,5-tetrahydrodipicolinate + NAD(P)+ + H2O (EC 1.17.1.8)
   enzyme: 4-hydroxy-tetrahydrodipicolinate reductase, encoded by CRO_132963, CRO_123696
12. (S)-2,3,4,5-tetrahydrodipicolinate + L-glutamate + H2O + H+ <=> L,L-diaminopimelate + 2-oxoglutarate (EC 2.6.1.83)
   enzyme: L,L-diaminopimelate aminotransferase, encoded by CRO_135781, CRO_128969, CRO_106670
13. L,L-diaminopimelate => meso-diaminopimelate (EC 5.1.1.7)
   enzyme: diaminopimelate epimerase, encoded by CRO_100482
14. meso-diaminopimelate + H+ => L-lysine + CO2 (EC 4.1.1.20)
   enzyme: diaminopimelate decarboxylase, encoded by CRO_139265, CRO_134649
15. O-phospho-L-homoserine + H2O => phosphate + L-threonine (EC 4.2.3.1)
   enzyme: threonine synthase, encoded by CRO_125636
   follows step 4

Genes (18): CRO_103600, CRO_134175, CRO_134567, CRO_123074, CRO_137091, CRO_111427, CRO_130642, CRO_129663, CRO_107569, CRO_132963, CRO_123696, CRO_135781, CRO_128969, CRO_106670, CRO_100482, CRO_139265, CRO_134649, CRO_125636

Pathway name: superpathway of L-lysine, L-threonine and L-methionine biosynthesis II

Identifier: PWY-724
Pathway class: Amino Acid Biosynthesis
Sub-pathways: L-lysine biosynthesis VI; L-homoserine biosynthesis; L-methionine biosynthesis II (plants); L-threonine biosynthesis
Evidence in the reference record: computational

Summary (from the reference record of this pathway):
Summary from MetaCyc: Unlike the microbial aspartate superpathway where O-succinyl-homoserine is the intermediate for methionine biosynthesis from homoserine whereas O-phospho-homoserine is the intermediate for threonine biosynthesis (see superpathway of L-lysine, L-threonine and L-methionine biosynthesis I), plants utilize O-phospho-homoserine for the synthesis of both methionine and threonine. Thus in the plant aspartate superpathway O-phospho-homoserine is the branching point for methione and threonine biosynthesis, whereas in the microbial super pathway homoserine is the branching point.
